Organism: Oropetium thomaeum
Source: MapMan bin assignment (PLAZA 5.0)

Genes assigned to this bin (1):
- Ot_Chr9_g20286

MapMan bin: Protein homeostasis > ubiquitin-proteasome system > ubiquitin-fold protein deconjugation > RUB deconjugation > COP9 signalosome complex > component CSN6
Identifier: 19.2.3.3.1.6
Parent bin: Protein homeostasis > ubiquitin-proteasome system > ubiquitin-fold protein deconjugation > RUB deconjugation > COP9 signalosome complex
